MapMan bin: RNA processing > organelle machineries > ribonuclease activities > RNase E endoribonuclease
Species: Arabidopsis thaliana
Database: MapMan bin assignment (Mercator4 X4, Ensembl Plants 39)
Identifier: 16.10.2.3
Parent bin: RNA processing > organelle machineries > ribonuclease activities

Genes assigned to this bin (1):
- RNEE/G (RNAse E/G-like protein)
